Oxalate degradation in Terrihabitans soli

Class: Metabolic intermediate degradation. Proteins placed by automatic annotation (unreviewed entries).

Sub-pathway: CO(2) and formate from oxalate
Step 1 of 2: formyl-CoA transferase (EC 2.8.3.16). Genes: frc_2 (IZ6_09880, A0A6S6QGI9), frc_1 (IZ6_02650, A0A6S6QRL6)
  formyl-CoA + oxalate = oxalyl-CoA + formate [RHEA:16545]
